Organism: Mus musculus (translated from human by orthology)
Evidence: text mining, prediction, high-throughput screens or automatic expansion of pathway diagrams; not curated as such by hand

Text-mined or predicted regulation:
1. Transcription factors without a cited paper, each regulates transcription of [this gene product]: Ctcf [JASPAR, PAZAR, DoRothEA confidence C]; Stat1 [PAZAR, DoRothEA confidence D]

Target: Pcdhb18
Identifier: Q91Y02
Protein name: Protocadherin beta-18